L-alanine degradation II (to D-lactate)

Organism: Oropetium thomaeum
Source: OthomaeumCyc enzyme list, placed on PMN pathways by enzyme name (computationally predicted pathway/genome database)

Reaction steps:
1. L-alanine + 2-oxoglutarate <=> pyruvate + L-glutamate (EC 2.6.1.2; ALANINE-AMINOTRANSFERASE-RXN)
   no enzyme is linked to this step in the database
2. L-glutamate + H2O + NAD+ => 2-oxoglutarate + ammonium + NADH + H+ (EC 1.4.1.2; GLUTAMATE-DEHYDROGENASE-RXN)
   enzyme: NAD-dependent glutamate dehydrogenase, encoded by Oropetium_20150105_07843
3. pyruvate + NADH + H+ <=> (R)-lactate + NAD+ (EC 1.1.1.28; DLACTDEHYDROGNAD-RXN)
   no enzyme is linked to this step in the database
   follows step 1

Genes (1): Oropetium_20150105_07843

Identifier: ALACAT2-PWY
Pathway class: L-alanine Degradation
Evidence in the reference record: computational

Summary (from the reference record of this pathway):
Summary from MetaCyc: Some anaerobic bacteria can ferment amino acids. [Clostridium] propionicum can ferment L-alanine as shown in this pathway and the associated pathway link. The amino group of L-alanine is transferred to 2-oxoglutarate, resulting in the formation of pyruvate and L-glutamate. 2-oxoglutarate is regenerated by NAD-dependent glutamate dehydrogenase, producing ammonia. pyruvate is reduced to (R)-lactate ((R)-lactate), which is subsequently reduced to propanoate. Pyruvate can also be oxidized to acetate and CO2 [PMID 6586495, 12603323, 11784332]. For information about the full pathway, see L-alanine fermentation to propanoate and acetate.
